Proline biosynthesis in Rhodothermus marinus DSM 4252

Genome GCF_000024845.1 (Other_Bacteria); 1 of 4 orthologous groups present.

- ProC, Pyrroline-5-carboxylate reductase (COG0345; EC 1.5.1.2): RMAR_RS07825 (WP_012844068.1, 281 aa)
Not found in this genome: ProB (COG0263), ProA (COG0014), OCDMu (COG2423)
